Lysine metabolism in Altererythrobacter epoxidivorans CGMCC 1 7731
Subsystem of EMBL GEMs Altererythrobacter epoxidivorans CGMCC 1 7731, a genome-scale metabolic model of Altererythrobacter epoxidivorans CGMCC 1 7731. It holds 8 reactions and 7 genes.
The model file names no subsystems; reactions are grouped by the subsystem or pathway that their identifiers have in BiGG, VMH, KEGG or MetaCyc, so a group may be only a fragment of its pathway.

- 2-Oxoglutarate + D-Lysine <-> D-Glutamate + 6-Amino-2-oxohexanoate in the cytosol. D Lysine2 oxoglutarate aminotransferase, no gene assigned.
- Pyruvate + D-Lysine <-> D-Alanine + 6-Amino-2-oxohexanoate in the cytosol. D Lysinepyruvate aminotransferase, no gene assigned.
- L-Lysine + O2 -> CO2 + H+ + H2O + 5-Aminopentanamide in the cytosol. Lysine oxygenase (EC 1.13.12.2), no gene assigned.
- H2O + 5-Aminopentanamide -> 5-Aminopentanoate + Ammonia in the cytosol. APENTAMAH (EC 3.5.1.30), encoded by WP_061927807.1.
- 2-Oxoglutarate + 5-Aminopentanoate <-> L-Glutamate + 5-Oxopentanoate in the cytosol. 5-aminopentanoate:2-oxoglutarate aminotransferase (EC 2.6.1.48), no gene assigned.
- H2O + NAD+ + 5-Oxopentanoate -> 2 H+ + NADH + Glutarate in the cytosol. Glutarate-semialdehyde:NAD+ oxidoreductase (EC 1.2.1.20), encoded by WP_061925924.1 or WP_061926527.1 or WP_061927635.1 or WP_061927692.1.
- ATP + CoA + Glutarate -> ADP + Phosphate + Glutaryl-CoA in the cytosol. Glutaryl-CoA synthetase (EC 6.2.1.6), encoded by WP_061924818.1.
- FAD + H+ + Glutaryl-CoA -> Crotonoyl-CoA + CO2 + FADH2 in the cytosol. Glutaryl-CoA dehydrogenase (citosol) (EC 1.3.99.7), encoded by WP_061923038.1.

Genes: WP_061927807.1, WP_061924818.1, WP_061923038.1, WP_061925924.1, WP_061926527.1, WP_061927635.1, WP_061927692.1